Glutathione metabolism in Alcanivorax profundi

Class: Sulfur metabolism. Proteins placed by automatic annotation (unreviewed entries).

Member: glutathione gamma-glutamate hydrolase (EC 3.4.19.13); gamma-glutamyltransferase (EC 2.3.2.2). Genes: ggt (D4A39_08790, A0A418XZW7)
  an S-substituted glutathione + H2O = an S-substituted L-cysteinylglycine + L-glutamate [RHEA:59468]
  an N-terminal (5-L-glutamyl)-[peptide] + an alpha-amino acid = 5-L-glutamyl amino acid + an N-terminal L-alpha-aminoacyl-[peptide] [RHEA:23904]
  glutathione + H2O = L-cysteinylglycine + L-glutamate [RHEA:28807]
